Organism: Hordeum vulgare subsp. vulgare
Source: BarleyCyc enzyme list, placed on PMN pathways by enzyme name (computationally predicted pathway/genome database)

Reaction steps:
1. H2O + β-D-fructose 2,6-bisphosphate => phosphate + β-D-fructofuranose 6-phosphate (EC 3.1.3.46)
   enzyme: fructose-2,6-bisphosphatase, encoded by HORVU.MOREX.r3.1HG0019100, HORVU.MOREX.r3.4HG0384510
   follows step 2
2. β-D-fructofuranose 6-phosphate + ATP => H+ + β-D-fructose 2,6-bisphosphate + ADP (EC 2.7.1.105)
   enzyme: fructose-6P, 2 kinase, encoded by HORVU.MOREX.r3.1HG0019100, HORVU.MOREX.r3.1HG0025720, HORVU.MOREX.r3.4HG0384510

Genes (3): HORVU.MOREX.r3.1HG0019100, HORVU.MOREX.r3.4HG0384510, HORVU.MOREX.r3.1HG0025720

The pathway described above is: fructose 2,6-bisphosphate biosynthesis

Identifier: PWY66-423
Pathway class: Metabolic Regulator Biosynthesis
Evidence in the reference record: computational

Summary (from the reference record of this pathway):
General Background Fructose-2,6-bisphosphate is a potent allosteric regulator with dual simultaneous functions. It is an activator of phosphofructokinase and an inhibitor of fructose-1,6-bisphosphatase, the key rate-limiting enzymes of glycolysis and gluconeogenesis, respectively [PMID 1657152, 8393580, 7574501]. In plants β-D-fructose 2,6-bisphosphate is a key regulator of primary carbohydrate metabolism in photosynthetic tissues [PMID 10899575]. An increased concentration of intracellular β-D-fructose 2,6-bisphosphate increases glycolytic flux, while at low concentrations of the metabolite, there is a net increase in gluconeogenic flux [PMID 12379646]. The metabolic role of β-D-fructose 2,6-bisphosphate has great potential for therapeutic intervention in type II diabetes [PMID 11165514]. About this Pathway Mammals and plants have bifunctional 6-phosphofructo-2-kinase/fructose-2,6-bisphosphatases (PFK/FBPases) that catalyze both the synthesis and degradation of β-D-fructose 2,6-bisphosphate due to two independent catalytic domains in a single polypeptide chain. The kinase domain is localized within the amino-terminal part of the enzyme, and the bisphosphatase domain is in the carboxy-terminal region [PMID 16839880].TIGAR, a novel p53-inducible protein, only catalyzes the dephosphorylation of β-D-fructose 2,6-bisphosphate. In fungi two different enzymes catalyze the two functions. It has been suggested that the primary role of the enzyme is protection against oxidative stress [PMID 16839880]. It increases flux through gluconeogenesis, which increases the isomerization of β-D-fructofuranose 6-phosphate to D-glucopyranose 6-phosphate. The latter metabolite is diverted into the pentose phosphate pathway resulting in the generation of NADPH required for glutathione-peroxide redox reactions and glutathione-glutaredoxin redox reactions and production of glutathione, an important anti-oxidant.
